L-arginine biosynthesis in Aliidiomarina haloalkalitolerans

Class: Amino-acid biosynthesis. Proteins placed by automatic annotation (unreviewed entries).

Sub-pathway: N(2)-acetyl-L-ornithine from L-glutamate
Step 3 of 4: N-acetyl-gamma-glutamyl-phosphate reductase (EC 1.2.1.38). Genes: argC (CWE06_02295, A0A432VZL4)
  N-acetyl-L-glutamate 5-semialdehyde + phosphate + NADP(+) = N-acetyl-L-glutamyl 5-phosphate + NADPH + H(+) [RHEA:21588]
Step 4 of 4: acetylornithine transaminase (EC 2.6.1.11). Genes: argD (CWE06_06650, A0A432VV08)
  N(2)-acetyl-L-ornithine + 2-oxoglutarate = N-acetyl-L-glutamate 5-semialdehyde + L-glutamate [RHEA:18049]

Sub-pathway: carbamoyl phosphate from bicarbonate
Step 1 of 1: carbamoyl-phosphate synthase (glutamine-hydrolyzing) (EC 6.3.5.5). Genes: carA (CWE06_04125, A0A432VZE9)
  hydrogencarbonate + L-glutamine + 2 ATP + H2O = carbamoyl phosphate + L-glutamate + 2 ADP + phosphate + 2 H(+) [RHEA:18633]
  L-glutamine + H2O = L-glutamate + NH4(+) [RHEA:15889]
Step 1 of 1: carbamoyl-phosphate synthase (glutamine-hydrolyzing) (EC 6.3.5.5); carbamoyl-phosphate synthase (ammonia) (EC 6.3.4.16). Genes: carB (CWE06_04120, A0A432VZD8)
  hydrogencarbonate + L-glutamine + 2 ATP + H2O = carbamoyl phosphate + L-glutamate + 2 ADP + phosphate + 2 H(+) [RHEA:18633]
  hydrogencarbonate + NH4(+) + 2 ATP = carbamoyl phosphate + 2 ADP + phosphate + 2 H(+) [RHEA:18029]

Sub-pathway: L-arginine from L-ornithine and carbamoyl phosphate
Step 2 of 3: argininosuccinate synthase (EC 6.3.4.5). Genes: argG (CWE06_02280, A0A432VYD1)
  L-citrulline + L-aspartate + ATP = 2-(N(omega)-L-arginino)succinate + AMP + diphosphate + H(+) [RHEA:10932]
Step 3 of 3: argininosuccinate lyase (EC 4.3.2.1); amino-acid N-acetyltransferase (EC 2.3.1.1). Genes: argH (CWE06_02275, A0A432VYB9)
  2-(N(omega)-L-arginino)succinate = fumarate + L-arginine [RHEA:24020]
  L-glutamate + acetyl-CoA = N-acetyl-L-glutamate + CoA + H(+) [RHEA:24292]

Not placed at a step:
Other members. Genes: argR (CWE06_08380, A0A432VT22)
